D-alanine biosynthesis in Pseudidiomarina gelatinasegens

Class: Amino-acid biosynthesis. Proteins placed by automatic annotation (unreviewed entries).

Sub-pathway: D-alanine from L-alanine
Step 1 of 1: alanine racemase (EC 5.1.1.1). Genes: alr (EGC76_07255, A0A451GEH6)
  L-alanine = D-alanine [RHEA:20249]
